EMBL GEMs Catalinimonas alkaloidigena DSM 25186: Tyrosine, Tryptophan, and Phenylalanine Metabolism
Organism: Catalinimonas alkaloidigena DSM 25186
20 reactions and 21 genes.
The model file names no subsystems; reactions are grouped by the subsystem or pathway that their identifiers have in BiGG, VMH, KEGG or MetaCyc, so a group may be only a fragment of its pathway.

1. 3-deoxy-D-arabino-heptulosonate 7-phosphate synthetase, EC 2.5.1.54
   D-Erythrose 4-phosphate + H2O + Phosphoenolpyruvate → 2-Dehydro-3-deoxy-D-arabino-heptonate 7-phosphate + Phosphate  (cytosol)
   Genes: WP_089680409.1 or WP_089683125.1

2. 3-dehydroquinate synthase, EC 4.2.3.4
   2-Dehydro-3-deoxy-D-arabino-heptonate 7-phosphate → 3-Dehydroquinate + Phosphate  (cytosol)
   Genes: WP_089680742.1

3. 3-dehydroquinate dehydratase, irreversible, EC 4.2.1.10
   3-Dehydroquinate → 3-Dehydroshikimate + H2O  (cytosol)
   Genes: WP_089682564.1

4. Shikimate dehydrogenase, EC 1.1.1.282
   3-Dehydroshikimate + H+ + NADPH ⇌ NADP+ + Shikimate  (cytosol)
   Genes: WP_089681335.1

5. Shikimate kinase, EC 2.7.1.71
   ATP + Shikimate → ADP + H+ + Shikimate 5-phosphate  (cytosol)
   Genes: WP_089685391.1

6. 3-phosphoshikimate 1-carboxyvinyltransferase, EC 2.5.1.19
   Phosphoenolpyruvate + Shikimate 5-phosphate ⇌ 5-O-(1-Carboxyvinyl)-3-phosphoshikimate + Phosphate  (cytosol)
   Genes: WP_089679726.1

7. Chorismate synthase, EC 4.2.3.5
   5-O-(1-Carboxyvinyl)-3-phosphoshikimate → Chorismate + Phosphate  (cytosol)
   Genes: WP_089684966.1

8. Anthranilate synthase, EC 4.1.3.27
   Chorismate + L-Glutamine → Anthranilate + L-Glutamate + H+ + Pyruvate  (cytosol)
   Genes: WP_089683137.1 or WP_089683141.1 or (WP_089681273.1 and WP_089683141.1) or (WP_089683139.1 and WP_089683141.1)

9. Anthranilate phosphoribosyltransferase, EC 2.4.2.18
   Anthranilate + 5-Phospho-alpha-D-ribose 1-diphosphate → Diphosphate + N-(5-Phospho-D-ribosyl)anthranilate  (cytosol)
   Genes: WP_089683137.1 or WP_089683141.1

10. Phosphoribosylanthranilate isomerase (irreversible), EC 5.3.1.24
   N-(5-Phospho-D-ribosyl)anthranilate → 1-(2-Carboxyphenylamino)-1-deoxy-D-ribulose 5-phosphate  (cytosol)
   Genes: WP_089683556.1

11. Indole-3-glycerol-phosphate synthase, EC 4.1.1.48
   1-(2-Carboxyphenylamino)-1-deoxy-D-ribulose 5-phosphate + H+ → C'-(3-Indolyl)-glycerol 3-phosphate + CO2 + H2O  (cytosol)
   Genes: WP_089683135.1

12. Tryptophan synthase (indoleglycerol phosphate), EC 4.2.1.20
   C'-(3-Indolyl)-glycerol 3-phosphate + L-Serine → Glyceraldehyde 3-phosphate + H2O + L-Tryptophan  (cytosol)
   Genes: WP_089683129.1 or (WP_089683129.1 and WP_089683131.1) or (WP_089683129.1 and WP_089685884.1)

13. Tryptophan synthase (indoleglycerol phosphate), EC 4.2.1.20
   C'-(3-Indolyl)-glycerol 3-phosphate → Glyceraldehyde 3-phosphate + Indole  (cytosol)
   Genes: WP_089683129.1

14. Tryptophan synthase (indole), EC 4.2.1.20
   Indole + L-Serine → H2O + L-Tryptophan  (cytosol)
   Genes: WP_089683131.1 or WP_089685884.1

15. Phenylalanine transaminase, EC 2.6.1.9
   2-Oxoglutarate + L-Phenylalanine ⇌ L-Glutamate + Phenylpyruvate  (cytosol)
   Genes: WP_089682689.1 or WP_089682705.1

16. Tyrosine transaminase, EC 2.6.1.1, 2.6.1.5, 2.6.1.57
   2-Oxoglutarate + L-Tyrosine ⇌ 3-(4-Hydroxyphenyl)pyruvate + L-Glutamate  (cytosol)
   Genes: WP_089682689.1 or WP_089682705.1

17. Chorismate mutase, EC 5.4.99.5
   Chorismate → Prephenate  (cytosol)
   Genes: WP_089679745.1 or WP_089680409.1 or WP_089683125.1

18. Prephenate dehydrogenase, EC 1.3.1.12
   NAD+ + Prephenate → 3-(4-Hydroxyphenyl)pyruvate + CO2 + NADH  (cytosol)
   Genes: WP_089683499.1

19. Prephenate dehydratase, EC 4.2.1.91
   H+ + Prephenate → CO2 + H2O + Phenylpyruvate  (cytosol)
   Genes: WP_089679745.1

20. Indole 3 pyruvate decarboxylase, EC 4.1.1.74
   H+ + Indolepyruvate ⇌ CO2 + Indole 3 acetaldehyde  (cytosol)

Genes: WP_089683137.1, WP_089683141.1, WP_089681273.1, WP_089683139.1, WP_089679745.1, WP_089680409.1, WP_089683125.1, WP_089684966.1, WP_089680742.1, WP_089682564.1, WP_089683135.1, WP_089682689.1, WP_089682705.1, WP_089683499.1, WP_089683556.1, WP_089679726.1, WP_089681335.1, WP_089685391.1, WP_089683129.1, WP_089683131.1, WP_089685884.1